Pathway: Porphyrin metabolism - Pseudomonas koreensis
KEGG pathway pkr00860
Organism: Pseudomonas koreensis (Prokaryotes > Bacteria > other Gammaproteobacteria > Pseudomonas)
Genes are placed on KEGG's reference pathway by orthology. The organism may not use every step.
Class: Metabolism > Metabolism of cofactors and vitamins

Cobalamin biosynthesis, cobyrinate a,c-diamide => cobalamin (module M00122, complete in this genome)
Step 1: Cob(II)yrinate a,c diamide => Adenosyl cobyrinate a,c diamide. 2 ATP + 2 Cob(II)yrinate a,c diamide + [Reduced NADPH---hemoprotein reductase] <=> 2 Triphosphate + 2 Adenosyl cobyrinate a,c diamide + [Oxidized NADPH---hemoprotein reductase] (R12184, EC 2.5.1.17). Catalysed by cob(I)alamin adenosyltransferase: AYO71_24070; cob(I)alamin adenosyltransferase: AYO71_11100.
Step 2: Adenosyl cobyrinate a,c diamide => Adenosyl cobyrinate hexaamide. Adenosyl cobyrinate a,c diamide + 4 L-Glutamine + 4 ATP + 4 H2O <=> Adenosyl cobyrinate hexaamide + 4 L-Glutamate + 4 Orthophosphate + 4 ADP (R05225, EC 6.3.5.10). Catalysed by adenosylcobyric acid synthase: AYO71_11125.
Step 3: Adenosyl cobyrinate hexaamide => Adenosyl cobinamide. ATP + Adenosyl cobyrinate hexaamide + (R)-1-Aminopropan-2-ol <=> ADP + Orthophosphate + Adenosyl cobinamide (R07302, EC 6.3.1.10). Catalysed by cobalamin biosynthesis protein CobC: AYO71_11120; adenosylcobinamide-phosphate synthase: AYO71_11115.
Step 4: Adenosyl cobinamide => Adenosyl cobinamide phosphate. Adenosyl cobinamide + ATP <=> Adenosyl cobinamide phosphate + ADP (R05221, EC 2.7.1.156). Catalysed by adenosylcobinamide kinase / adenosylcobinamide-phosphate guanylyltransferase: AYO71_11130. Alternatively: Adenosyl cobinamide + GTP <=> Adenosyl cobinamide phosphate + GDP (R06558, EC 2.7.1.156). Catalysed by adenosylcobinamide kinase / adenosylcobinamide-phosphate guanylyltransferase: AYO71_11130.
- Alternative to steps 3-4: Adenosyl cobyrinate hexaamide => Adenosyl cobinamide phosphate. Adenosyl cobyrinate hexaamide + D-1-Aminopropan-2-ol O-phosphate + ATP <=> Adenosyl cobinamide phosphate + ADP + Orthophosphate (R06529, EC 6.3.1.10). Catalysed by cobalamin biosynthesis protein CobC: AYO71_11120; adenosylcobinamide-phosphate synthase: AYO71_11115.
Step 5: Adenosyl cobinamide phosphate => Adenosine-GDP-cobinamide. Adenosyl cobinamide phosphate + GTP <=> Adenosine-GDP-cobinamide + Diphosphate (R05222, EC 2.7.7.62). Catalysed by adenosylcobinamide kinase / adenosylcobinamide-phosphate guanylyltransferase: AYO71_11130.
Step 6: New starting compound: Dimethylbenzimidazole => N1-(5-Phospho-alpha-D-ribosyl)-5,6-dimethylbenzimidazole. Nicotinate D-ribonucleotide + Dimethylbenzimidazole <=> Nicotinate + N1-(5-Phospho-alpha-D-ribosyl)-5,6-dimethylbenzimidazole + H+ (R04148, EC 2.4.2.21). Catalysed by nicotinate-nucleotide--dimethylbenzimidazole phosphoribosyltransferase: AYO71_11135.
Step 7: N1-(5-Phospho-alpha-D-ribosyl)-5,6-dimethylbenzimidazole => alpha-Ribazole. N1-(5-Phospho-alpha-D-ribosyl)-5,6-dimethylbenzimidazole + H2O <=> alpha-Ribazole + Orthophosphate (R04594, EC 3.1.3.73). Catalysed by alpha-ribazole phosphatase: AYO71_11140.
Step 8: Adenosine-GDP-cobinamide + alpha-Ribazole => Cobamide coenzyme. Cobamide coenzyme + GMP <=> Adenosine-GDP-cobinamide + alpha-Ribazole (R05223, EC 2.7.8.26). Catalysed by adenosylcobinamide-GDP ribazoletransferase: AYO71_11145.

Cobalamin biosynthesis, anaerobic, uroporphyrinogen III => sirohydrochlorin => cobyrinate a,c-diamide (module M00924, partly present)
Step 1: Uroporphyrinogen III => Precorrin 2. 2 S-Adenosyl-L-methionine + Uroporphyrinogen III <=> 2 S-Adenosyl-L-homocysteine + Precorrin 2 (R03194, EC 2.1.1.107). Catalysed by uroporphyrin-III C-methyltransferase / precorrin-2 dehydrogenase / sirohydrochlorin ferrochelatase: AYO71_19530; uroporphyrin-III C-methyltransferase: AYO71_11830; uroporphyrin-III C-methyltransferase: AYO71_01175.
Step 2: Precorrin 2 => Sirohydrochlorin. Precorrin 2 + NAD+ <=> Sirohydrochlorin + NADH + H+ (R03947, EC 1.3.1.76). Catalysed by uroporphyrin-III C-methyltransferase / precorrin-2 dehydrogenase / sirohydrochlorin ferrochelatase: AYO71_19530.
Step 3: Sirohydrochlorin => Cobalt-sirohydrochlorin. Reaction R05807. No gene is listed for this step.
Step 4: Cobalt-sirohydrochlorin => Cobalt-factor III. Cobalt-sirohydrochlorin + S-Adenosyl-L-methionine <=> Cobalt-factor III + S-Adenosyl-L-homocysteine (R05808, EC 2.1.1.151). Catalysed by precorrin-2/cobalt-factor-2 C20-methyltransferase: AYO71_05810.
Step 5: Cobalt-factor III => Cobalt-precorrin 4. S-Adenosyl-L-methionine + Cobalt-factor III + Reduced acceptor <=> S-Adenosyl-L-homocysteine + Cobalt-precorrin 4 + Acceptor (R11580, EC 2.1.1.272). Catalysed by cobalt-precorrin 5A hydrolase / cobalt-factor III methyltransferase / precorrin-3B C17-methyltransferase: AYO71_05815.
Step 6: Cobalt-precorrin 4 => Cobalt-precorrin 5A. Cobalt-precorrin 4 + S-Adenosyl-L-methionine <=> Cobalt-precorrin 5A + S-Adenosyl-L-homocysteine (R05810, EC 2.1.1.271). Catalysed by precorrin-4/cobalt-precorrin-4 C11-methyltransferase: AYO71_14900.
Step 7: Cobalt-precorrin 5A => Cobalt-precorrin 5B. Cobalt-precorrin 5A + H2O <=> Cobalt-precorrin 5B + Acetaldehyde (R07772, EC 3.7.1.12). Catalysed by cobalt-precorrin 5A hydrolase: AYO71_14905; cobalt-precorrin 5A hydrolase / cobalt-factor III methyltransferase / precorrin-3B C17-methyltransferase: AYO71_05815.
Step 8: Cobalt-precorrin 5B => Cobalt-precorrin 6. Cobalt-precorrin 5B + S-Adenosyl-L-methionine <=> Cobalt-precorrin 6 + S-Adenosyl-L-homocysteine (R07773, EC 2.1.1.195). Catalysed by cobalt-precorrin-5B (C1)-methyltransferase: AYO71_05775.
Step 9: Cobalt-precorrin 6 => Cobalt-dihydro-precorrin 6. Cobalt-precorrin 6 + NADH + H+ <=> Cobalt-dihydro-precorrin 6 + NAD+ (R05812, EC 1.3.1.106). Catalysed by precorrin-6A/cobalt-precorrin-6A reductase: AYO71_05770.
Step 10: Cobalt-dihydro-precorrin 6 => Cobalt-precorrin 7. Cobalt-dihydro-precorrin 6 + S-Adenosyl-L-methionine <=> Cobalt-precorrin 7 + S-Adenosyl-L-homocysteine + CO2 (R07774, EC 2.1.1.196). Catalysed by precorrin-6B C5,15-methyltransferase / cobalt-precorrin-6B C5,C15-methyltransferase: AYO71_05780.
Step 11: Cobalt-precorrin 7 => Cobalt-precorrin 8. Cobalt-precorrin 7 + S-Adenosyl-L-methionine <=> Cobalt-precorrin 8 + S-Adenosyl-L-homocysteine (R07775, EC 2.1.1.289). Catalysed by precorrin-6B C5,15-methyltransferase / cobalt-precorrin-6B C5,C15-methyltransferase: AYO71_05780.
Step 12: Cobalt-precorrin 8 <=> Cobyrinate (R05814, EC 5.4.99.60). Catalysed by precorrin-8X/cobalt-precorrin-8 methylmutase: AYO71_05805.
Step 13: Cobyrinate => Cob(II)yrinate a,c diamide. Cobyrinate + 2 L-Glutamine + 2 ATP + 2 H2O <=> Cob(II)yrinate a,c diamide + 2 L-Glutamate + 2 ADP + 2 Orthophosphate (R05815, EC 6.3.5.11). Catalysed by cobyrinic acid a,c-diamide synthase: AYO71_11105.

Cobalamin biosynthesis, aerobic, uroporphyrinogen III => precorrin 2 => cobyrinate a,c-diamide (module M00925, partly present)
Step 1: Uroporphyrinogen III => Precorrin 2. Reaction R03194 (AYO71_19530, AYO71_11830, AYO71_01175), as in step 1 of module M00924.
Step 2: Precorrin 2 => Precorrin 3A. S-Adenosyl-L-methionine + Precorrin 2 <=> S-Adenosyl-L-homocysteine + Precorrin 3A + H+ (R03948, EC 2.1.1.130). Catalysed by precorrin-2/cobalt-factor-2 C20-methyltransferase: AYO71_05810.
Step 3: Precorrin 3A => Precorrin 3B. Precorrin 3A + Oxygen + NADH + H+ <=> Precorrin 3B + NAD+ + H2O (R05217, EC 1.14.13.83). Catalysed by precorrin-3B synthase: AYO71_05800.
Step 4: Precorrin 3B => Precorrin 4. S-Adenosyl-L-methionine + Precorrin 3B <=> S-Adenosyl-L-homocysteine + Precorrin 4 (R05180, EC 2.1.1.131). Catalysed by cobalt-precorrin 5A hydrolase / cobalt-factor III methyltransferase / precorrin-3B C17-methyltransferase: AYO71_05815.
Step 5: Precorrin 4 => Precorrin 5. S-Adenosyl-L-methionine + Precorrin 4 <=> S-Adenosyl-L-homocysteine + Precorrin 5 (R05181, EC 2.1.1.133). Catalysed by precorrin-4/cobalt-precorrin-4 C11-methyltransferase: AYO71_14900.
Step 6: Precorrin 5 => Precorrin 6X. Precorrin 6X + Acetate + S-Adenosyl-L-homocysteine <=> Precorrin 5 + S-Adenosyl-L-methionine + H2O (R05219, EC 2.1.1.152). Catalysed by precorrin-6A synthase: AYO71_13425.
Step 7: Precorrin 6X => Precorrin 6Y. Precorrin 6Y + NADP+ <=> Precorrin 6X + NADPH + H+ (R05150, EC 1.3.1.54). Catalysed by precorrin-6A/cobalt-precorrin-6A reductase: AYO71_05770.
Step 8: Precorrin 6Y => Precorrin 8X. 2 S-Adenosyl-L-methionine + Precorrin 6Y <=> 2 S-Adenosyl-L-homocysteine + Precorrin 8X + CO2 (R05149, EC 2.1.1.132). Catalysed by precorrin-6B C5,15-methyltransferase / cobalt-precorrin-6B C5,C15-methyltransferase: AYO71_05780.
Step 9: Precorrin 8X <=> Hydrogenobyrinate (R05177, EC 5.4.99.61). Catalysed by precorrin-8X/cobalt-precorrin-8 methylmutase: AYO71_05805.
Step 10: Hydrogenobyrinate => Hydrogenobyrinate a,c diamide. Hydrogenobyrinate + 2 L-Glutamine + 2 ATP + 2 H2O <=> Hydrogenobyrinate a,c diamide + 2 Orthophosphate + 2 L-Glutamate + 2 ADP (R05224, EC 6.3.5.9). Catalysed by cobyrinic acid a,c-diamide synthase: AYO71_11105.
Step 11: Hydrogenobyrinate a,c diamide => Cob(II)yrinate a,c diamide. Hydrogenobyrinate a,c diamide + Cobalt ion + ATP + H2O <=> Cob(II)yrinate a,c diamide + Orthophosphate + ADP + H+ (R05227, EC 6.6.1.2). Catalysed by cobaltochelatase CobN: AYO71_14925.

Heme biosynthesis, plants and bacteria, glutamate => heme (module M00121, partly present)
Step 1: L-Glutamate => L-Glutamyl-tRNA(Glu). tRNA(Glu) + L-Glutamate + ATP <=> L-Glutamyl-tRNA(Glu) + Diphosphate + AMP (R05578, EC 6.1.1.17). Catalysed by glutamyl-tRNA synthetase: AYO71_12330.
Step 2: L-Glutamyl-tRNA(Glu) => (S)-4-Amino-5-oxopentanoate. L-Glutamyl-tRNA(Glu) + NADPH + H+ <=> (S)-4-Amino-5-oxopentanoate + tRNA(Glu) + NADP+ (R04109, EC 1.2.1.70). Catalysed by glutamyl-tRNA reductase: AYO71_25625.
Step 3: (S)-4-Amino-5-oxopentanoate => 5-Aminolevulinate. 5-Aminolevulinate <=> (S)-4-Amino-5-oxopentanoate (R02272, EC 5.4.3.8). Catalysed by glutamate-1-semialdehyde 2,1-aminomutase: AYO71_26590.
Step 4: 5-Aminolevulinate => Porphobilinogen. 2 5-Aminolevulinate <=> Porphobilinogen + 2 H2O (R00036, EC 4.2.1.24). Catalysed by porphobilinogen synthase: AYO71_01270, AYO71_20320.
Step 5: Porphobilinogen => Hydroxymethylbilane. 4 Porphobilinogen + H2O <=> Hydroxymethylbilane + 4 Ammonia (R00084, EC 2.5.1.61). Catalysed by hydroxymethylbilane synthase: AYO71_01170.
Step 6: Hydroxymethylbilane => Uroporphyrinogen III. Reaction R03165. No gene is listed for this step.
Step 7: Uroporphyrinogen III => Coproporphyrinogen III. Uroporphyrinogen III <=> Coproporphyrinogen III + 4 CO2 (R03197, EC 4.1.1.37). Catalysed by uroporphyrinogen decarboxylase: hemE (AYO71_04830).
Step 8: Coproporphyrinogen III => Protoporphyrinogen IX. Coproporphyrinogen III + Oxygen <=> Protoporphyrinogen IX + 2 CO2 + 2 H2O (R03220, EC 1.3.3.3). Catalysed by coproporphyrinogen III oxidase: AYO71_03065. Alternatively: Coproporphyrinogen III + 2 S-Adenosyl-L-methionine <=> Protoporphyrinogen IX + 2 CO2 + 2 L-Methionine + 2 5'-Deoxyadenosine (R06895, EC 1.3.98.3). Catalysed by oxygen-independent coproporphyrinogen III oxidase: AYO71_12010.
Step 9: Protoporphyrinogen IX => Protoporphyrin. Protoporphyrinogen IX + 3 Acceptor <=> Protoporphyrin + 3 Reduced acceptor (R12605, EC 1.3.99.-). Catalysed by protoporphyrinogen IX oxidase: AYO71_27415.
Step 10: Protoporphyrin => Heme. Protoporphyrin + Fe2+ <=> Heme + 2 H+ (R00310, EC 4.98.1.1). Catalysed by protoporphyrin/coproporphyrin ferrochelatase: AYO71_25530.

Further reactions
- Coproporphyrin III => Fe-coproporphyrin III. Fe-coproporphyrin III + 2 H+ <=> Coproporphyrin III + Fe2+ (R11329, EC 4.99.1.9). Catalysed by protoporphyrin/coproporphyrin ferrochelatase: AYO71_25530.
- Sirohydrochlorin => Siroheme. Siroheme + 2 H+ <=> Fe2+ + Sirohydrochlorin (R02864, EC 4.99.1.4). Catalysed by uroporphyrin-III C-methyltransferase / precorrin-2 dehydrogenase / sirohydrochlorin ferrochelatase: AYO71_19530.
- Cob(I)yrinate a,c diamide => Adenosyl cobyrinate a,c diamide. Cob(I)yrinate a,c diamide + ATP <=> Adenosyl cobyrinate a,c diamide + Triphosphate (R05220, EC 2.5.1.17). Catalysed by cob(I)alamin adenosyltransferase: AYO71_24070; cob(I)alamin adenosyltransferase: AYO71_11100.
- Uroporphyrinogen I => Coproporphyrinogen I. Uroporphyrinogen I <=> Coproporphyrinogen I + 4 CO2 (R04972, EC 4.1.1.37). Catalysed by uroporphyrinogen decarboxylase: hemE.
- Protoporphyrin => Magnesium protoporphyrin. ATP + Protoporphyrin + Magnesium cation + H2O <=> ADP + Orthophosphate + Magnesium protoporphyrin + 2 H+ (R03877, EC 6.6.1.1). Catalysed by magnesium chelatase subunit I: AYO71_14930.
- Fe2+ => Fe3+. Oxygen + 4 Fe2+ + 4 H+ <=> 4 Fe3+ + 2 H2O (R00078, EC 1.16.3.1). Catalysed by bacterioferritin: AYO71_05630, AYO71_27120, AYO71_24535.
- Heme => Heme O. Heme + H2O + trans,trans-Farnesyl diphosphate <=> Heme O + Diphosphate (R07411, EC 2.5.1.141). Catalysed by heme o synthase: AYO71_03285, AYO71_25120.
- Heme O => Heme A. Heme O + H2O + 2 Acceptor <=> Heme A + 2 Reduced acceptor (R07412, EC 1.17.99.9). Catalysed by heme a synthase: AYO71_03290.
- Heme => Biliverdin-IX-delta + Fe2+. Heme + 3 Reduced acceptor + 3 Oxygen <=> Biliverdin-IX-delta + CO + Fe2+ + 3 Acceptor + 3 H2O (R11816, EC 1.14.99.58). Catalysed by heme oxygenase (biliverdin-IX-beta and delta-forming): AYO71_23850; heme oxygenase (biliverdin-IX-beta and delta-forming): AYO71_24440.
- Heme => Biliverdin-IX-beta + Fe2+. Heme + 3 Reduced acceptor + 3 Oxygen <=> Biliverdin-IX-beta + CO + Fe2+ + 3 Acceptor + 3 H2O (R11817, EC 1.14.99.58). Catalysed by heme oxygenase (biliverdin-IX-beta and delta-forming): AYO71_23850; heme oxygenase (biliverdin-IX-beta and delta-forming): AYO71_24440.
- Cob(I)alamin => Cobamide coenzyme. ATP + Cob(I)alamin <=> Triphosphate + Cobamide coenzyme (R01492, EC 2.5.1.17). Catalysed by cob(I)alamin adenosyltransferase: AYO71_24070; cob(I)alamin adenosyltransferase: AYO71_11100.
- Cobinamide => Adenosyl cobinamide. ATP + Cobinamide <=> Triphosphate + Adenosyl cobinamide (R07268, EC 2.5.1.17). Catalysed by cob(I)alamin adenosyltransferase: AYO71_24070; cob(I)alamin adenosyltransferase: AYO71_11100.

Modules complete in this genome
- Cobalamin biosynthesis, cobyrinate a,c-diamide => cobalamin (M00122)
